Organism: Amborella trichopoda
Source: MapMan bin assignment (PLAZA 5.0)

Genes assigned to this bin (1):
- ATR0730G232

MapMan bin: Cytoskeleton organisation > actin and tubulin folding > CCT chaperonin folding complex > subunit gamma (CCT3)
Identifier: 20.3.1.3
Parent bin: Cytoskeleton organisation > actin and tubulin folding > CCT chaperonin folding complex
